Folate transport and metabolism - Methyloradius palustris
KEGG pathway mpau04981
Organism: Methyloradius palustris (Prokaryotes > Bacteria > Betaproteobacteria > Methyloradius)
Projected from a reference pathway through KEGG orthologs, so not all of it need apply to this organism.
Only part of this genome's gene assignments is listed here.
Class: Organismal Systems > Digestive system

[Genes]
folA (ZMTM_16150): dihydrofolate reductase [K00287; EC 1.5.1.3]
metH (ZMTM_23950): methionine synthase [K00548; EC 2.1.1.13]
thyA (ZMTM_16400): thymidylate synthase [K00560; EC 2.1.1.45]
glyA1 (ZMTM_16660): serine hydroxymethyltransferase 1 [K00600; EC 2.1.2.1]
